Organism: Deinococcus maricopensis DSM 21211. Proteins placed by automatic annotation (unreviewed entries).

Sub-pathway: L-tryptophan from chorismate
Step 1 of 5: anthranilate synthase (EC 4.1.3.27). Genes: trpE (Deima_2198, E8U9U9)
  chorismate + L-glutamine = anthranilate + pyruvate + L-glutamate + H(+) [RHEA:21732]
Step 2 of 5: anthranilate phosphoribosyltransferase (EC 2.4.2.18). Genes: trpD (Deima_2196, E8U9U7)
  N-(5-phospho-beta-D-ribosyl)anthranilate + diphosphate = 5-phospho-alpha-D-ribose 1-diphosphate + anthranilate [RHEA:11768]
Step 3 of 5: phosphoribosylanthranilate isomerase (EC 5.3.1.24). Genes: trpF (Deima_0015, E8U3Y5)
  N-(5-phospho-beta-D-ribosyl)anthranilate = 1-(2-carboxyphenylamino)-1-deoxy-D-ribulose 5-phosphate [RHEA:21540]
Step 4 of 5: indole-3-glycerol-phosphate synthase (EC 4.1.1.48). Genes: Deima_1746 (E8U8K6)
  1-(2-carboxyphenylamino)-1-deoxy-D-ribulose 5-phosphate + H(+) = (1S,2R)-1-C-(indol-3-yl)glycerol 3-phosphate + CO2 + H2O [RHEA:23476]
Step 5 of 5: tryptophan synthase (EC 4.2.1.20). Genes: trpA (Deima_1849, E8U8V8), trpB (Deima_1850, E8U8V9)
  (1S,2R)-1-C-(indol-3-yl)glycerol 3-phosphate + L-serine = D-glyceraldehyde 3-phosphate + L-tryptophan + H2O [RHEA:10532]

Pathway: L-tryptophan biosynthesis (amino-acid biosynthesis) in Deinococcus maricopensis DSM 21211.
